# Protein homeostasis > ubiquitin-proteasome system > ubiquitin-fold protein conjugation > RING E3 ubiquitin ligase activities > RING-HC-class > E3 ubiquitin ligase *(RKP)

Organism: Solanum tuberosum
Source: MapMan bin assignment (Mercator4 v7, UniTato)

Genes assigned to this bin (1):
- Soltu.DM.04G022920

Identifier: 19.2.2.8.2.14
Parent bin: Protein homeostasis > ubiquitin-proteasome system > ubiquitin-fold protein conjugation > RING E3 ubiquitin ligase activities > RING-HC-class
